Pinene, camphor and geraniol degradation - Candidatus Uabimicrobium amorphum
KEGG pathway uam00907
Organism: Candidatus Uabimicrobium amorphum (Prokaryotes > Bacteria > Planctomycetota > Uabimicrobium)
The steps and any description are KEGG's general ones. This genome's genes are matched to them by orthology.
Class: Metabolism > Metabolism of terpenoids and polyketides

Reactions:
7-Methyl-3-oxo-6-octenoyl-CoA => 5-Methylhex-4-enoyl-CoA. 7-Methyl-3-oxo-6-octenoyl-CoA + CoA <=> 5-Methylhex-4-enoyl-CoA + Acetyl-CoA (R08091, EC 2.3.1.16). Catalysed by acetyl-CoA acyltransferase: UABAM_00269, UABAM_00046.
(2E)-5-Methylhexa-2,4-dienoyl-CoA => 3-Hydroxy-5-methylhex-4-enoyl-CoA. (2E)-5-Methylhexa-2,4-dienoyl-CoA + H2O <=> 3-Hydroxy-5-methylhex-4-enoyl-CoA (R08093, EC 4.2.1.17). Catalysed by 3-hydroxyacyl-CoA dehydrogenase / enoyl-CoA hydratase / 3-hydroxybutyryl-CoA epimerase: UABAM_00045.
3-Hydroxy-5-methylhex-4-enoyl-CoA => 5-Methyl-3-oxo-4-hexenoyl-CoA. 3-Hydroxy-5-methylhex-4-enoyl-CoA + NAD+ <=> 5-Methyl-3-oxo-4-hexenoyl-CoA + NADH + H+ (R08094, EC 1.1.1.35). Catalysed by 3-hydroxyacyl-CoA dehydrogenase / enoyl-CoA hydratase / 3-hydroxybutyryl-CoA epimerase: UABAM_00045.
5-Methyl-3-oxo-4-hexenoyl-CoA => 3-Methylcrotonyl-CoA. 5-Methyl-3-oxo-4-hexenoyl-CoA + CoA <=> 3-Methylcrotonyl-CoA + Acetyl-CoA (R08095, EC 2.3.1.16). Catalysed by acetyl-CoA acyltransferase: UABAM_00269, UABAM_00046.
cis-2-Methyl-5-isopropylhexa-2,5-dienoyl-CoA => 3-Hydroxy-2,6-dimethyl-5-methylene-heptanoyl-CoA. cis-2-Methyl-5-isopropylhexa-2,5-dienoyl-CoA + H2O <=> 3-Hydroxy-2,6-dimethyl-5-methylene-heptanoyl-CoA (R06411, EC 4.2.1.17). Catalysed by 3-hydroxyacyl-CoA dehydrogenase / enoyl-CoA hydratase / 3-hydroxybutyryl-CoA epimerase: UABAM_00045.
trans-2-Methyl-5-isopropylhexa-2,5-dienoyl-CoA => 3-Hydroxy-2,6-dimethyl-5-methylene-heptanoyl-CoA. trans-2-Methyl-5-isopropylhexa-2,5-dienoyl-CoA + H2O <=> 3-Hydroxy-2,6-dimethyl-5-methylene-heptanoyl-CoA (R06412, EC 4.2.1.17). Catalysed by 3-hydroxyacyl-CoA dehydrogenase / enoyl-CoA hydratase / 3-hydroxybutyryl-CoA epimerase: UABAM_00045.
